Heme A biosynthesis in Mesobacillus foraminis

Class: Porphyrin-containing compound metabolism. Proteins placed by automatic annotation (unreviewed entries).

Sub-pathway: heme A from heme O
Step 1 of 1: heme a synthase (EC 1.17.99.9). Genes: ctaA (EV146_105415, A0A4R2BH98)
  Fe(II)-heme o + 2 A + H2O = Fe(II)-heme a + 2 AH2 [RHEA:63388]
